MapMan bin: Nucleotide metabolism > pyrimidines > salvage pathway > uracil phosphoribosyltransferase (UPP)
Species: Medicago truncatula
Database: MapMan bin assignment (PLAZA 5.0)
Identifier: 6.2.2.2
Parent bin: Nucleotide metabolism > pyrimidines > salvage pathway

Genes assigned to this bin (1):
- Medtr4g020090
